Pathway: Bacterial chemotaxis - Fictibacillus phosphorivorans
KEGG pathway fpn02030
Organism: Fictibacillus phosphorivorans (Prokaryotes > Bacteria > Bacilli > Fictibacillus)
The steps and any description are KEGG's general ones. This genome's genes are matched to them by orthology.
Class: Cellular Processes > Cell motility

Interactions and regulation (reference wiring, genes placed by orthology):
ABE65_008735 [cheA]/ABE65_018705 [cheA] activates ABE65_008685 [cheY] and ABE65_008730 [cheB] by phosphorylation.
ABE65_008730 [cheB] activates and inhibits ABE65_004095 [mcp] group (ABE65_004095 [mcp], ABE65_004280 [mcp], ABE65_005175 [mcp], ABE65_006000 [mcp], ABE65_006980 [mcp], ABE65_011230 [mcp], ABE65_011300 [mcp], ABE65_011915 [mcp], ABE65_012090 [mcp], ABE65_015820 [mcp], ABE65_017425 [mcp], ABE65_019580 [mcp]) by demethylation.
ABE65_004095 [mcp] group activates the complex of ABE65_004275 [cheW]/ABE65_008740 [cheW]/ABE65_017420 [cheW] + ABE65_008735 [cheA]/ABE65_018705 [cheA].
ABE65_008685 [cheY] acts indirectly on the complex of ABE65_008680 [fliN] + ABE65_008675 [fliM] + ABE65_008620 [fliG].
ABE65_008685 [cheY] dissociates from ABE65_008745 [cheC].
ABE65_008745 [cheC] binds ABE65_008750 [cheD].
ABE65_008750 [cheD] activates ABE65_004095 [mcp] group.
The complex of ABE65_008680 [fliN] + ABE65_008675 [fliM] + ABE65_008620 [fliG] acts indirectly on the complex of ABE65_003950 [motA] + ABE65_003945 [motB].
ABE65_013090 [cheR]/ABE65_018700 [cheR] activates and inhibits ABE65_004095 [mcp] group by methylation.
ABE65_008680 [fliN] inhibits ABE65_008685 [cheY] by dephosphorylation.
D-Ribose activates ABE65_001630 [rbsB]/ABE65_020175 [rbsB].

Genes:
ABE65_004095: hypothetical protein [K03406]
ABE65_004280: hypothetical protein [K03406]
ABE65_005175: hypothetical protein [K03406]
ABE65_006000: hypothetical protein [K03406]
ABE65_006980: hypothetical protein [K03406]
ABE65_011230: hypothetical protein [K03406]
ABE65_011300: hypothetical protein [K03406]
ABE65_011915: hypothetical protein [K03406]
ABE65_012090: hypothetical protein [K03406]
ABE65_015820: hypothetical protein [K03406]
ABE65_017425: hypothetical protein [K03406]
ABE65_019580: hypothetical protein [K03406]
ABE65_001630: sugar ABC transporter substrate-binding protein [K10439]
ABE65_020175: D-ribose ABC transporter substrate-binding protein [K10439]
ABE65_008735: chemotaxis protein CheA [K03407; EC 2.7.13.3]
ABE65_018705: hybrid sensor histidine kinase/response regulator [K03407; EC 2.7.13.3]
ABE65_004275: hypothetical protein [K03408]
ABE65_008740: chemotaxis protein CheW [K03408]
ABE65_017420: hypothetical protein [K03408]
ABE65_008685: two-component system response regulator [K03413]
ABE65_008745: CheY-P-specific phosphatase CheC [K03410]
ABE65_008730: chemotaxis response regulator protein-glutamate methylesterase [K03412; EC 3.1.1.61, 3.5.1.44]
ABE65_008750: chemotaxis protein CheD [K03411; EC 3.5.1.44]
ABE65_013090: chemotaxis protein CheR [K00575; EC 2.1.1.80]
ABE65_018700: chemotaxis protein CheR [K00575; EC 2.1.1.80]
ABE65_008620: flagellar motor switch protein FliG [K02410]
ABE65_008675: flagellar motor switch protein FliM [K02416]
ABE65_008680: flagellar motor switch phosphatase FliY [K02417]
ABE65_003950: flagellar motor protein MotA [K02556]
ABE65_003945: flagellar motor protein MotB [K02557]
